Organism: Galdieria sulphuraria
Source: MapMan bin assignment (Mercator4 X4, Ensembl Plants 39)

Genes assigned to this bin (1):
- Gasu_44350 (uncharacterized protein)

MapMan bin: Vesicle trafficking > target membrane tethering > TRAPP (Trafficking-Protein-Particle) complexes > TRAPP-I/II/III complex-shared components > TRS31 component
Identifier: 22.7.7.1.5
Parent bin: Vesicle trafficking > target membrane tethering > TRAPP (Trafficking-Protein-Particle) complexes > TRAPP-I/II/III complex-shared components
